Bostr.20910s0012 targets
Boechera stricta, PlantRegMap

Method: promoter scan with the factor's binding motif, no further support

Genes with the motif in their promoter (736):
Bostr.0124s0062, Bostr.0124s0082, Bostr.0124s0110, Bostr.0124s0138, Bostr.0124s0150, Bostr.0556s0013, Bostr.0556s0065, Bostr.0556s0098, Bostr.0556s0104, Bostr.0556s0118, Bostr.0556s0119, Bostr.0556s0154, Bostr.0556s0169, Bostr.0556s0176, Bostr.0556s0197, Bostr.0556s0206, Bostr.0556s0207, Bostr.0556s0248, Bostr.0556s0253, Bostr.0556s0390, Bostr.0556s0592, Bostr.0556s0668, Bostr.0556s0713, Bostr.0556s0726, Bostr.0556s0740,
Bostr.0556s0787, Bostr.0568s0001, Bostr.0568s0063, Bostr.0568s0108, Bostr.0568s0131, Bostr.0568s0132, Bostr.0568s0221, Bostr.0568s0250, Bostr.0568s0277, Bostr.0568s0297, Bostr.0568s0349, Bostr.0568s0359, Bostr.0568s0364, Bostr.0568s0370, Bostr.0568s0383, Bostr.0568s0472, Bostr.0568s0518, Bostr.0568s0548, Bostr.0568s0573, Bostr.0568s0576, Bostr.0597s0065, Bostr.0597s0072, Bostr.0597s0078, Bostr.0597s0114, Bostr.0597s0119,
Bostr.0597s0146, Bostr.0597s0193, Bostr.0597s0194, Bostr.0697s0054, Bostr.0697s0140, Bostr.0899s0004, Bostr.10040s0098, Bostr.10040s0130, Bostr.10040s0199, Bostr.10040s0238, Bostr.10040s0249, Bostr.10040s0255, Bostr.10040s0273, Bostr.10040s0276, Bostr.10040s0284, Bostr.10040s0299, Bostr.10040s0308, Bostr.10058s0021, Bostr.10058s0040, Bostr.10064s0001, Bostr.10064s0002, Bostr.10064s0045, Bostr.10064s0069, Bostr.10089s0006, Bostr.10089s0024,
Bostr.10199s0011, Bostr.10199s0036, Bostr.10199s0054, Bostr.10199s0079, Bostr.10199s0103, Bostr.10199s0110, Bostr.10273s0017, Bostr.10273s0072, Bostr.10273s0137, Bostr.10273s0138, Bostr.10273s0152, Bostr.10273s0159, Bostr.10273s0171, Bostr.10273s0175, Bostr.10273s0187, Bostr.10273s0205, Bostr.10273s0206, Bostr.10273s0207, Bostr.10273s0223, Bostr.10273s0248, Bostr.10273s0264, Bostr.10273s0313, Bostr.10273s0331, Bostr.10273s0390, Bostr.10273s0424,
Bostr.10273s0458, Bostr.10273s0467, Bostr.1040s0032, Bostr.1040s0055, Bostr.1040s0056, Bostr.1040s0076, Bostr.10479s0001, Bostr.10689s0076, Bostr.10689s0134, Bostr.11488s0001, Bostr.11793s0031, Bostr.11793s0061, Bostr.11793s0072, Bostr.11793s0103, Bostr.12302s0008, Bostr.12302s0027, Bostr.12302s0030, Bostr.12302s0074, Bostr.12302s0087, Bostr.12302s0089, Bostr.12302s0090, Bostr.12302s0145, Bostr.12302s0152, Bostr.12302s0154, Bostr.12302s0165,
Bostr.1234s0001, Bostr.12659s0072, Bostr.12659s0129, Bostr.12659s0136, Bostr.12659s0137, Bostr.12659s0138, Bostr.12659s0152, Bostr.12659s0182, Bostr.12659s0189, Bostr.12659s0239, Bostr.12659s0251, Bostr.12659s0332, Bostr.12659s0352, Bostr.12659s0373, Bostr.12938s0001, Bostr.13083s0056, Bostr.13129s0019, Bostr.13129s0061, Bostr.13129s0135, Bostr.13129s0136, Bostr.13129s0137, Bostr.13129s0157, Bostr.13129s0177, Bostr.13129s0320, Bostr.13129s0329,
Bostr.13129s0339, Bostr.13129s0356, Bostr.13129s0372, Bostr.13129s0402, Bostr.13129s0428, Bostr.13129s0472, Bostr.13158s0016, Bostr.13158s0126, Bostr.13158s0127, Bostr.13158s0224, Bostr.13158s0287, Bostr.13158s0350, Bostr.13158s0361, Bostr.13175s0021, Bostr.13175s0072, Bostr.13175s0107, Bostr.13175s0108, Bostr.13208s0003, Bostr.13208s0047, Bostr.13404s0004, Bostr.13671s0003, Bostr.13671s0048, Bostr.13671s0104, Bostr.13671s0176, Bostr.13671s0180,
Bostr.13671s0206, Bostr.13671s0246, Bostr.13671s0306, Bostr.13671s0333, Bostr.13671s0346, Bostr.13671s0368, Bostr.13671s0376, Bostr.14018s0001, Bostr.14419s0078, Bostr.14477s0001, Bostr.14547s0005, Bostr.14547s0006, Bostr.1460s0010, Bostr.1460s0040, Bostr.1460s0049, Bostr.1460s0076, Bostr.1460s0099, Bostr.1460s0100, Bostr.1460s0114, Bostr.1460s0157, Bostr.15654s0011, Bostr.15654s0012, Bostr.15654s0016, Bostr.15654s0017, Bostr.15654s0018,
Bostr.15654s0055, Bostr.15654s0062, Bostr.15654s0096, Bostr.15697s0068, Bostr.15697s0113, Bostr.15697s0179, Bostr.15697s0199, Bostr.15697s0211, Bostr.15697s0257, Bostr.15697s0260, Bostr.15697s0266, Bostr.15697s0382, Bostr.15697s0415, Bostr.15774s0002, Bostr.15774s0051, Bostr.15774s0126, Bostr.15774s0163, Bostr.15774s0168, Bostr.15774s0198, Bostr.15774s0205, Bostr.15774s0223, Bostr.17053s0001, Bostr.17584s0004, Bostr.17584s0021, Bostr.17584s0022,
Bostr.17584s0023, Bostr.1774s0007, Bostr.1774s0010, Bostr.1774s0017, Bostr.17775s0005, Bostr.17775s0010, Bostr.17775s0029, Bostr.17775s0032, Bostr.18308s0001, Bostr.18351s0017, Bostr.18351s0055, Bostr.18351s0139, Bostr.18351s0155, Bostr.18351s0262, Bostr.18351s0348, Bostr.18351s0379, Bostr.18351s0391, Bostr.18351s0437, Bostr.18473s0055, Bostr.18473s0060, Bostr.18473s0072, Bostr.18473s0170, Bostr.18473s0206, Bostr.18473s0217, Bostr.18473s0238,
Bostr.18473s0332, Bostr.18473s0334, Bostr.18606s0001, Bostr.19046s0035, Bostr.19046s0043, Bostr.19046s0044, Bostr.19046s0064, Bostr.19046s0095, Bostr.19046s0096, Bostr.19236s0001, Bostr.19412s0001, Bostr.19412s0005, Bostr.19424s0043, Bostr.19424s0045, Bostr.19424s0100, Bostr.19424s0109, Bostr.19424s0154, Bostr.19424s0274, Bostr.19424s0342, Bostr.19424s0386, Bostr.19424s0413, Bostr.19424s0471, Bostr.19424s0542, Bostr.19424s0544, Bostr.19424s0545,
Bostr.19424s0622, Bostr.19424s0650, Bostr.19424s0697, Bostr.19424s0921, Bostr.19424s0932, Bostr.19424s0954, Bostr.19424s1058, Bostr.19424s1061, Bostr.19424s1092, Bostr.19424s1097, Bostr.19424s1124, Bostr.19427s0001, Bostr.19559s0001, Bostr.20055s0001, Bostr.20055s0058, Bostr.20129s0004, Bostr.20129s0036, Bostr.20129s0037, Bostr.20129s0169, Bostr.20129s0212, Bostr.20129s0226, Bostr.20129s0267, Bostr.20129s0268, Bostr.20129s0337, Bostr.20129s0355,
Bostr.20129s0455, Bostr.2021s0014, Bostr.2021s0057, Bostr.2021s0066, Bostr.2021s0103, Bostr.2021s0123, Bostr.20505s0029, Bostr.20505s0039, Bostr.20505s0052, Bostr.20505s0088, Bostr.20505s0157, Bostr.20903s0058, Bostr.20903s0071, Bostr.20903s0074, Bostr.20903s0116, Bostr.20903s0192, Bostr.21132s0005, Bostr.21132s0013, Bostr.2128s0056, Bostr.2128s0068, Bostr.2128s0081, Bostr.2128s0167, Bostr.21554s0009, Bostr.21554s0013, Bostr.21554s0014,
Bostr.2199s0047, Bostr.22157s0027, Bostr.22157s0057, Bostr.22157s0062, Bostr.22157s0063, Bostr.22157s0082, Bostr.22157s0178, Bostr.22252s0123, Bostr.22252s0191, Bostr.22252s0264, Bostr.22252s0342, Bostr.22495s0006, Bostr.22539s0003, Bostr.22549s0001, Bostr.22598s0003, Bostr.23496s0001, Bostr.23794s0009, Bostr.23794s0016, Bostr.23794s0022, Bostr.23794s0062, Bostr.23794s0115, Bostr.23794s0116, Bostr.23794s0127, Bostr.23794s0214, Bostr.23794s0334,
Bostr.23794s0380, Bostr.23794s0499, Bostr.23794s0623, Bostr.23794s0644, Bostr.23794s0688, Bostr.23794s0704, Bostr.23794s0719, Bostr.23794s0772, Bostr.24399s0026, Bostr.24399s0033, Bostr.24399s0050, Bostr.24399s0051, Bostr.24399s0061, Bostr.24399s0063, Bostr.24399s0077, Bostr.24513s0004, Bostr.24513s0030, Bostr.24513s0056, Bostr.24513s0145, Bostr.24513s0148, Bostr.24513s0202, Bostr.24976s0001, Bostr.25219s0094, Bostr.25219s0095, Bostr.25219s0320,
Bostr.25219s0343, Bostr.25219s0417, Bostr.25219s0420, Bostr.25219s0460, Bostr.25219s0498, Bostr.25281s0001, Bostr.25371s0001, Bostr.25375s0018, Bostr.25453s0001, Bostr.25463s0030, Bostr.25463s0053, Bostr.25463s0076, Bostr.25463s0085, Bostr.25463s0099, Bostr.25463s0175, Bostr.25463s0229, Bostr.25463s0243, Bostr.25463s0257, Bostr.25463s0265, Bostr.25463s0317, Bostr.25463s0359, Bostr.25463s0387, Bostr.25463s0394, Bostr.25517s0003, Bostr.25542s0011,
Bostr.25542s0071, Bostr.25542s0113, Bostr.25542s0121, Bostr.25542s0145, Bostr.25542s0163, Bostr.25542s0191, Bostr.25542s0230, Bostr.2570s0015, Bostr.2570s0023, Bostr.2570s0044, Bostr.2570s0064, Bostr.2570s0068, Bostr.2570s0121, Bostr.2570s0156, Bostr.2570s0206, Bostr.2570s0207, Bostr.2570s0220, Bostr.2570s0223, Bostr.25993s0076, Bostr.25993s0136, Bostr.25993s0191, Bostr.25993s0225, Bostr.25993s0277, Bostr.25993s0352, Bostr.25993s0411,
Bostr.25993s0422, Bostr.25993s0461, Bostr.25993s0556, Bostr.2618s0043, Bostr.2618s0044, Bostr.26326s0021, Bostr.26326s0036, Bostr.26326s0039, Bostr.26326s0048, Bostr.26326s0072, Bostr.26326s0125, Bostr.26326s0175, Bostr.26527s0038, Bostr.26527s0058, Bostr.26527s0060, Bostr.26527s0091, Bostr.26527s0196, Bostr.26527s0239, Bostr.26527s0260, Bostr.26527s0263, Bostr.26527s0302, Bostr.26527s0312, Bostr.26527s0344, Bostr.26527s0386, Bostr.26527s0397,
Bostr.26527s0453, Bostr.26527s0456, Bostr.26675s0046, Bostr.26675s0069, Bostr.26675s0070, Bostr.26675s0177, Bostr.26675s0202, Bostr.26675s0218, Bostr.26675s0245, Bostr.26675s0249, Bostr.26675s0273, Bostr.26675s0294, Bostr.26675s0328, Bostr.26675s0340, Bostr.26675s0372, Bostr.26675s0379, Bostr.26675s0401, Bostr.26675s0415, Bostr.26675s0433, Bostr.26833s0080, Bostr.26833s0126, Bostr.26833s0139, Bostr.26833s0231, Bostr.26833s0232, Bostr.26833s0240,
Bostr.26833s0243, Bostr.26833s0284, Bostr.26833s0285, Bostr.26833s0289, Bostr.26833s0371, Bostr.26833s0407, Bostr.26833s0416, Bostr.26833s0743, Bostr.26833s0817, Bostr.26833s0903, Bostr.26833s0942, Bostr.26833s0943, Bostr.26833s0951, Bostr.26833s0974, Bostr.26833s0976, Bostr.26959s0064, Bostr.26959s0115, Bostr.26959s0177, Bostr.26959s0192, Bostr.26959s0247, Bostr.26959s0306, Bostr.26959s0317, Bostr.26959s0370, Bostr.26959s0381, Bostr.27299s0001,
Bostr.27895s0033, Bostr.27895s0059, Bostr.27895s0080, Bostr.27895s0109, Bostr.27895s0147, Bostr.27991s0019, Bostr.27991s0020, Bostr.27991s0028, Bostr.27991s0035, Bostr.27991s0111, Bostr.27991s0131, Bostr.27991s0161, Bostr.27991s0196, Bostr.27991s0211, Bostr.28243s0014, Bostr.28243s0068, Bostr.28625s0071, Bostr.28625s0119, Bostr.28625s0134, Bostr.28794s0031, Bostr.28830s0002, Bostr.29027s0002, Bostr.2902s0088, Bostr.2902s0122, Bostr.2902s0290,
Bostr.2902s0352, Bostr.29044s0090, Bostr.29223s0005, Bostr.29223s0031, Bostr.29223s0113, Bostr.29223s0177, Bostr.29246s0018, Bostr.29257s0001, Bostr.29514s0020, Bostr.29514s0048, Bostr.29827s0054, Bostr.29827s0064, Bostr.29827s0094, Bostr.29827s0127, Bostr.29827s0151, Bostr.29827s0166, Bostr.29827s0207, Bostr.29827s0245, Bostr.29827s0296, Bostr.2983s0101, Bostr.2983s0142, Bostr.2983s0144, Bostr.2983s0177, Bostr.2983s0223, Bostr.29981s0002,
Bostr.30057s0021, Bostr.30057s0025, Bostr.30057s0045, Bostr.30057s0082, Bostr.30057s0093, Bostr.30057s0097, Bostr.30222s0001, Bostr.30275s0018, Bostr.30275s0056, Bostr.30275s0089, Bostr.30275s0127, Bostr.30275s0196, Bostr.30275s0209, Bostr.30275s0231, Bostr.30275s0251, Bostr.30275s0447, Bostr.30275s0453, Bostr.30275s0469, Bostr.3127s0002, Bostr.3148s0097, Bostr.3148s0189, Bostr.3148s0198, Bostr.3148s0201, Bostr.3148s0229, Bostr.3148s0271,
Bostr.3279s0017, Bostr.3279s0037, Bostr.3288s0147, Bostr.3359s0041, Bostr.3359s0052, Bostr.3359s0070, Bostr.3359s0111, Bostr.3359s0179, Bostr.3359s0180, Bostr.3640s0009, Bostr.3640s0170, Bostr.3717s0001, Bostr.3751s0011, Bostr.3751s0031, Bostr.3877s0002, Bostr.3877s0051, Bostr.4485s0001, Bostr.4824s0014, Bostr.5022s0024, Bostr.5022s0113, Bostr.5252s0001, Bostr.5325s0010, Bostr.5325s0019, Bostr.5325s0043, Bostr.5325s0063,
Bostr.5325s0104, Bostr.5325s0113, Bostr.5325s0114, Bostr.5325s0134, Bostr.5325s0145, Bostr.5325s0146, Bostr.5763s0013, Bostr.5763s0053, Bostr.6251s0051, Bostr.6251s0052, Bostr.6251s0075, Bostr.6251s0118, Bostr.6251s0142, Bostr.6251s0161, Bostr.6251s0162, Bostr.6758s0059, Bostr.6773s0007, Bostr.6864s0005, Bostr.6864s0008, Bostr.6864s0010, Bostr.6864s0015, Bostr.6864s0018, Bostr.6864s0025, Bostr.6864s0052, Bostr.6864s0217,
Bostr.6864s0228, Bostr.6864s0289, Bostr.7128s0003, Bostr.7128s0013, Bostr.7128s0062, Bostr.7128s0099, Bostr.7128s0113, Bostr.7128s0114, Bostr.7128s0131, Bostr.7128s0132, Bostr.7128s0157, Bostr.7128s0187, Bostr.7128s0201, Bostr.7128s0231, Bostr.7128s0239, Bostr.7128s0240, Bostr.7128s0328, Bostr.7128s0337, Bostr.7128s0338, Bostr.7128s0345, Bostr.7128s0383, Bostr.7128s0413, Bostr.7128s0461, Bostr.7128s0476, Bostr.7128s0477,
Bostr.7128s0496, Bostr.7128s0508, Bostr.7128s0514, Bostr.7128s0551, Bostr.7128s0557, Bostr.7128s0590, Bostr.7128s0667, Bostr.7128s0668, Bostr.7200s0029, Bostr.7200s0057, Bostr.7200s0062, Bostr.7200s0071, Bostr.7200s0110, Bostr.7200s0169, Bostr.7200s0185, Bostr.7305s0001, Bostr.7305s0022, Bostr.7305s0023, Bostr.7305s0038, Bostr.7365s0047, Bostr.7365s0063, Bostr.7522s0001, Bostr.7867s0029, Bostr.7867s0129, Bostr.7867s0152,
Bostr.7867s0199, Bostr.7867s0244, Bostr.7867s0307, Bostr.7867s0336, Bostr.7867s0337, Bostr.7867s0366, Bostr.7867s0378, Bostr.7867s0380, Bostr.7867s0435, Bostr.7867s0542, Bostr.7867s0555, Bostr.7867s0609, Bostr.7867s0633, Bostr.7867s0662, Bostr.7867s0680, Bostr.7867s0692, Bostr.7867s0704, Bostr.7867s0729, Bostr.7867s0786, Bostr.7867s0794, Bostr.7867s0795, Bostr.7867s0814, Bostr.7867s0818, Bostr.7867s0844, Bostr.7867s0966,
Bostr.7867s0981, Bostr.7867s1012, Bostr.7867s1028, Bostr.7867s1029, Bostr.7867s1274, Bostr.7867s1293, Bostr.7867s1294, Bostr.7867s1333, Bostr.7867s1373, Bostr.7867s1376, Bostr.7867s1378, Bostr.7867s1394, Bostr.7867s1406, Bostr.7867s1407, Bostr.7867s1452, Bostr.7867s1576, Bostr.7903s0085, Bostr.7903s0096, Bostr.7903s0116, Bostr.7903s0131, Bostr.8111s0005, Bostr.8169s0007, Bostr.8169s0018, Bostr.8169s0020, Bostr.8169s0052,
Bostr.8819s0033, Bostr.8819s0101, Bostr.8819s0105, Bostr.8819s0122, Bostr.9345s0001, Bostr.9345s0035, Bostr.9345s0038, Bostr.9345s0063, Bostr.9638s0007, Bostr.9638s0034, Bostr.9928s0006
